Ubiquinone and other terpenoid-quinone biosynthesis in Saccharomyces cerevisiae S288C
Subsystem of ecMitoYeast_batch (mitoYeast-GEM), a genome-scale metabolic model of Saccharomyces cerevisiae S288C. It holds 19 reactions and 11 genes.

1. 2-hexaprenyl-6-methoxyphenol monooxygenase (No1) (r_0022No1)
   2-hexaprenyl-6-methoxyphenol + oxygen + 2.8144e-07 holo_prot_O13525 + 2.8144e-07 holo_prot_P27680 + 2.8144e-07 holo_prot_P27697 + 2.8144e-07 holo_prot_P41735 + 2.8144e-07 holo_prot_P49017 + 2.8144e-07 holo_prot_P53318 + 2.8144e-07 holo_prot_Q05779 => 2-hexaprenyl-6-methoxy-1,4-benzoquinone + H2O  (mitochondrion)
   Genes: COQ4 [YDR204W] and COQ8 [YGL119W] and COQ6 [YGR255C] and COQ9 [YLR201C] and COQ5 [YML110C] and COQ3 [YOL096C] and CAT5 [YOR125C]

2. 2-hexaprenyl-6-methoxy-1,4-benzoquinone methyltransferase (No1) (r_0021No1)
   2-hexaprenyl-6-methoxy-1,4-benzoquinone + S-adenosyl-L-methionine + 3.9683e-05 holo_prot_O13525 + 3.9683e-05 holo_prot_P27680 + 3.9683e-05 holo_prot_P27697 + 3.9683e-05 holo_prot_P41735 + 3.9683e-05 holo_prot_P49017 + 3.9683e-05 holo_prot_P53318 + 3.9683e-05 holo_prot_Q05779 => 2-hexaprenyl-6-methoxy-3-methyl-1,4-benzoquinone + H+ + S-adenosyl-L-homocysteine  (mitochondrion)
   Genes: COQ4 [YDR204W] and COQ8 [YGL119W] and COQ6 [YGR255C] and COQ9 [YLR201C] and COQ5 [YML110C] and COQ3 [YOL096C] and CAT5 [YOR125C]

3. quinone oxidoreductase (No1) (r_0963No1)
   2-hexaprenyl-6-methoxy-3-methyl-1,4-benzoquinone + H+ + NADH + oxygen + 0.00020425 holo_prot_O13525 + 0.00020425 holo_prot_P27680 + 0.00020425 holo_prot_P27697 + 0.00020425 holo_prot_P41735 + 0.00020425 holo_prot_P49017 + 0.00020425 holo_prot_P53318 + 0.00020425 holo_prot_Q05779 => 2-hexaprenyl-5-hydroxy-6-methoxy-3-methyl-1,4-benzoquinone + H2O + NAD  (mitochondrion)
   Genes: COQ4 [YDR204W] and COQ8 [YGL119W] and COQ6 [YGR255C] and COQ9 [YLR201C] and COQ5 [YML110C] and COQ3 [YOL096C] and CAT5 [YOR125C]

4. hexaprenyldihydroxybenzoate methyltransferase (No1) (r_0532No1)
   2-hexaprenyl-5-hydroxy-6-methoxy-3-methyl-1,4-benzoquinone + H+ + S-adenosyl-L-methionine + 3.9683e-05 holo_prot_O13525 + 3.9683e-05 holo_prot_P27680 + 3.9683e-05 holo_prot_P27697 + 3.9683e-05 holo_prot_P41735 + 3.9683e-05 holo_prot_P49017 + 3.9683e-05 holo_prot_P53318 + 3.9683e-05 holo_prot_Q05779 => S-adenosyl-L-homocysteine + ubiquinol-6  (mitochondrion)
   Genes: COQ4 [YDR204W] and COQ8 [YGL119W] and COQ6 [YGR255C] and COQ9 [YLR201C] and COQ5 [YML110C] and COQ3 [YOL096C] and CAT5 [YOR125C]

5. hydroxybenzoate octaprenyltransferase (No1) (r_0555No1)
   4-hydroxybenzoate [mitochondrion] + hexaprenyl diphosphate [mitochondrion] + 0.036619 holo_prot_P32378 [mitochondrial membrane] => 3-hexaprenyl-4-hydroxybenzoic acid [mitochondrion] + diphosphate [mitochondrion]
   Genes: COQ2 [YNR041C]

6. S-adenosyl-L-methionine:3-hexaprenyl-4,5-dihydroxylate O-methyltransferase (No1) (r_0985No1)
   3-hexaprenyl-4,5-dihydroxybenzoic acid + S-adenosyl-L-methionine + 3.9683e-05 holo_prot_O13525 + 3.9683e-05 holo_prot_P27680 + 3.9683e-05 holo_prot_P27697 + 3.9683e-05 holo_prot_P41735 + 3.9683e-05 holo_prot_P49017 + 3.9683e-05 holo_prot_P53318 + 3.9683e-05 holo_prot_Q05779 => 3-hexaprenyl-4-hydroxy-5-methoxybenzoic acid + H+ + S-adenosyl-L-homocysteine  (mitochondrion)
   Genes: COQ4 [YDR204W] and COQ8 [YGL119W] and COQ6 [YGR255C] and COQ9 [YLR201C] and COQ5 [YML110C] and COQ3 [YOL096C] and CAT5 [YOR125C]

7. 2-aminoadipate transaminase (arm) (arm_r_0018)
   2-oxoadipic acid + L-glutamate => pmet_r_0018  (cytoplasm)
   Genes: YER152C or ARO8 [YGL202W] or BNA3 [YJL060W]

8. 2-aminoadipate transaminase (No1) (r_0018No1)
   1.8038e-07 holo_prot_P10356 + pmet_r_0018 => 2-oxoglutarate + L-2-aminoadipate  (cytoplasm)
   Genes: YER152C

9. phenylalanine transaminase (No1) (r_0851No1)
   2-oxoglutarate + L-phenylalanine + 2.3148e-07 holo_prot_P53090 => keto-phenylpyruvate + L-glutamate  (cytoplasm)
   Genes: ARO8 [YGL202W]

10. phenylalanine transaminase (reversible) (No1) (r_0851_REVNo1)
   keto-phenylpyruvate + L-glutamate + 2.3148e-07 holo_prot_P53090 => 2-oxoglutarate + L-phenylalanine  (cytoplasm)
   Genes: ARO8 [YGL202W]

11. tryptophan transaminase (No1) (r_1056No1)
   2-oxoglutarate + L-tryptophan + 7.9365e-07 holo_prot_P53090 => indole-3-pyruvate + L-glutamate  (cytoplasm)
   Genes: ARO8 [YGL202W]

12. tyrosine transaminase (No1) (r_1063No1)
   3-(4-hydroxyphenyl)pyruvate + L-glutamate + 2.3148e-07 holo_prot_P53090 => 2-oxoglutarate + L-tyrosine  (cytoplasm)
   Genes: ARO8 [YGL202W]

13. 2-aminoadipate transaminase (reversible) (arm) (arm_r_0018_REV)
   2-oxoglutarate + L-2-aminoadipate => pmet_r_0018_REV  (cytoplasm)
   Genes: YER152C or ARO8 [YGL202W] or BNA3 [YJL060W]

14. 2-aminoadipate transaminase (reversible) (No1) (r_0018_REVNo1)
   9.992e-07 holo_prot_P10356 + pmet_r_0018_REV => 2-oxoadipic acid + L-glutamate  (cytoplasm)
   Genes: YER152C

15. 2-aminoadipate transaminase (reversible) (No2) (r_0018_REVNo2)
   9.992e-07 holo_prot_P53090 + pmet_r_0018_REV => 2-oxoadipic acid + L-glutamate  (cytoplasm)
   Genes: ARO8 [YGL202W]

16. 2-aminoadipate transaminase (reversible) (No3) (r_0018_REVNo3)
   3.6216e-05 holo_prot_P47039 + pmet_r_0018_REV => 2-oxoadipic acid + L-glutamate  (cytoplasm)
   Genes: BNA3 [YJL060W]

17. tyrosine transaminase (reversible) (No1) (r_1063_REVNo1)
   2-oxoglutarate + L-tyrosine + 5.5556e-07 holo_prot_P53090 => 3-(4-hydroxyphenyl)pyruvate + L-glutamate  (cytoplasm)
   Genes: ARO8 [YGL202W]

18. 2-aminoadipate transaminase (No2) (r_0018No2)
   2.3148e-07 holo_prot_P53090 + pmet_r_0018 => 2-oxoglutarate + L-2-aminoadipate  (cytoplasm)
   Genes: ARO8 [YGL202W]

19. 2-aminoadipate transaminase (No3) (r_0018No3)
   1.8038e-07 holo_prot_P47039 + pmet_r_0018 => 2-oxoglutarate + L-2-aminoadipate  (cytoplasm)
   Genes: BNA3 [YJL060W]

Genes: YER152C, ARO8, BNA3, COQ4, COQ8, COQ6, COQ9, COQ5, COQ3, CAT5, COQ2